Organism: Callithrix jacchus

Ligands in cell-cell communication lists:
- CTHRC1: listed by ConnectomeDB2025; inferred from the human pair; PMID 18606138
- GDF5: listed by ConnectomeDB2025; inferred from the human pair; PMID 15569154
- WNT1: listed by ConnectomeDB2025; inferred from the human pair; PMID 15388793
- WNT11: listed by ConnectomeDB2025; inferred from the human pair; PMID 34911552
- WNT2B: listed by ConnectomeDB2025; inferred from the human pair; PMID 39229119
- WNT3: listed by ConnectomeDB2025; inferred from the human pair; PMID 15388793
- WNT5A: listed by ConnectomeDB2025; inferred from the human pair; PMID 12839624, 16602827, 38780011, 39229119
- WNT5B: listed by ConnectomeDB2025; inferred from the human pair; PMID 38123680
- WNT8A: listed by ConnectomeDB2025; inferred from the human pair; PMID 30060804

Receptor: ENSCJAG00000017532